EMBL GEMs Marinobacterium profundum PAMC 27536, a genome-scale metabolic model of Marinobacterium profundum PAMC 27536: subsystems with one or two reactions
The model file names no subsystems; reactions are grouped by the subsystem or pathway that their identifiers have in BiGG, VMH, KEGG or MetaCyc, so a group may be only a fragment of its pathway.

Benzoate degradation
- CoA + 3-Oxoadipyl-CoA => Acetyl-CoA + Succinyl-CoA in the cytosol. 3-oxoadipyl-CoA thiolase (EC 2.3.1.174), encoded by WP_067296884.1 or WP_067297591.1.

Urea cycle and metabolism of amino groups
- 4-Aminobutanal + H2O + NADP+ => 4-Aminobutanoate + 2 H+ + NADPH in the cytosol. 4-Aminobutyraldehyde:NAD+ oxidoreductase (EC 1.2.1.3), encoded by WP_067291580.1 or WP_067296665.1.

Propanoate metabolism
- ATP + CoA + Propionate (n-C3:0) => AMP + Propanoyl-CoA + Diphosphate in the cytosol. Acetyl-CoA synthase (propionate) (EC 6.2.1.17), encoded by WP_067288645.1.
- CoA + NAD+ + (S)-Methylmalonate semialdehyde => CO2 + NADH + Propanoyl-CoA in the cytosol. (S)-Methylmalonate semialdehyde:NAD+ oxidoreductase (CoA-propanoylating) (EC 1.2.1.27), encoded by WP_067288165.1 or WP_067288626.1 or WP_067294751.1.

Pyruvate Met
- Acetyl phosphate + H2O => Acetate + H+ + Phosphate in the cytosol. Acylphosphatase (2) (EC 3.6.1.7), encoded by WP_067286324.1.

Stickland Reaction
- 2-Oxoglutarate + D-Alanine <=> D-Glutamate + Pyruvate in the cytosol. D-alanine transaminase (EC 2.6.1.21), encoded by WP_067286249.1.

Glycerolipid metabolism
- D-Glyceraldehyde + H+ + NADPH => Glycerol + NADP+ in the cytosol. Alcohol dehydrogenase  glycerol  NADP (EC 1.1.1.72), encoded by WP_067290457.1 or WP_067290831.1.
- D-Glyceraldehyde + H2O + NAD+ => (R)-Glycerate + 2 H+ + NADH in the cytosol. D-Glyceraldehyde dehydrogenase (EC 1.2.1.3), encoded by WP_067287364.1 or WP_067291580.1 or WP_067296665.1.

Redox Metabolism
- Hydrogen peroxide + Methanol => Formaldehyde + 2 H2O in the cytosol. Peroxidase (multiple substrates) (EC 1.11.1.7), encoded by WP_067294303.1.
- Formaldehyde + H2O + NAD+ => Formate + 2 H+ + NADH in the cytosol. Aldehyde dehydrogenase  formaldehyde  NAD (EC 1.2.1.46), encoded by WP_067287364.1 or WP_082708704.1.

Purine metabolism
- Allantoin [extracellular space] + H+ [extracellular space] <=> Allantoin [cytosol] + H+ [cytosol]. Allantoin transport in via proton symport, encoded by WP_067287297.1 or WP_067296620.1.
- ATP + Deoxyguanosine => ADP + DGMP + H+ in the cytosol. Deoxyguanosine kinase (EC 2.7.1.113, 2.7.1.145, 2.7.1.74), no gene assigned.

Alternate Carbon and Nitrogen source, Amines and Polyamines Metabolism
- Betaine aldehyde + H2O + NADP+ => Glycine betaine + 2 H+ + NADPH in the cytosol. Betaine-aldehyde dehydrogenase (EC 1.2.1.8), encoded by WP_067296079.1 or WP_067297688.1.
- H2O + Choline sulfate => Choline + H+ + Sulfate in the cytosol. CHOLINE-SULFATASE-RXN (EC 3.1.6.6), encoded by WP_067293526.1.

Other function
- Choline + FAD => Betaine aldehyde + FADH2 in the cytosol. Choline dehydrogenase  FAD dependent (EC 1.1.99.1), encoded by WP_067291906.1.

Transport, ABC system
- ATP [cytosol] + H2O [cytosol] + Choline sulfate [periplasm] => ADP [cytosol] + H+ [cytosol] + Phosphate [cytosol] + Choline sulfate [cytosol]. Choline sulfate ABC transporter, encoded by WP_067290051.1 and WP_067293678.1.
- ATP [cytosol] + H2O [cytosol] + Urea [periplasm] => ADP [cytosol] + H+ [cytosol] + Phosphate [cytosol] + Urea [cytosol]. Urea transport via ABC system (periplasm), encoded by WP_067291234.1 and WP_067291239.1 and WP_067291242.1 and WP_067291244.1 and WP_082708631.1.

Riboflavin metabolism
- GTP + 3 H2O => Formate + 2 H+ + Diphosphate + 2 5 Diamino 6 hydroxy 4 5 phosphoribosylamino pyrimidine in the cytosol. GTP cyclohydrolase II, encoded by WP_067286056.1 or WP_067286072.1.
- H+ + H2O + 2 5 Diamino 6 hydroxy 4 5 phosphoribosylamino pyrimidine => 5-Amino-6-(5'-phosphoribosylamino)uracil + Ammonium in the cytosol. Diaminohydroxyphosphoribosylaminopyrimidine deaminase, encoded by WP_067286052.1.

Tetrahydrobiopterin
- H+ + NADH + 6,7-Dihydrobiopterin => NAD+ + Tetrahydrobiopterin in the cytosol. 6,7-dihydropteridine reductase (EC 1.5.1.34), encoded by WP_067292419.1.

Energy Metabolism
- 2 Fe3+ [extracellular space] + Ubiquinol [cytosol] => 2 Fe2+ [extracellular space] + 2 H+ [extracellular space] + Ubiquinone [cytosol]. Quinon:iron(III) oxidoreductase, no gene assigned.
- 2 Flavodoxin reduced + H+ + NADH + 2 NADP+ <=> 2 Flavodoxin semi oxidized + NAD+ + 2 NADPH in the cytosol. Flavodoxin : nadp reductase, no gene assigned.

Iron uptake and metabolism
- 2 Flavodoxin semi oxidized + NADPH => 2 Flavodoxin reduced + H+ + NADP+ in the cytosol. Flavodoxin reductase (NADPH), encoded by WP_067287328.1 and WP_067292337.1.

Membrane bioenergetics
- FMN + H+ + NADPH => NADP+ + Flavin mononucleotide reduced in the cytosol. FMN reductase  NADPH dependent, encoded by WP_067298616.1.

Photosynthesis
- H+ + NADP+ + 2 Reduced ferredoxin <=> NADPH + 2 Oxidized ferredoxin in the cytosol. Ferredoxin---NADP+ reductase (EC 1.18.1.2), no gene assigned.
- H+ + NADPH + 0.5 O2 => H2O + NADP+ in the cytosol. Mehler reaction (EC 1.6.3.2), encoded by WP_067298853.1.

Glycolysis
- FAD [cytosol] + D-Gluconate [periplasm] <=> FADH2 [cytosol] + 2-Dehydro-D-gluconate [periplasm]. GADktpp (EC 1.1.99.3), encoded by WP_067288441.1 and WP_067291714.1.

One carbon pool by folate
- 5,6,7,8-Tetrahydrofolate + S Aminomethyldihydrolipoylprotein => 5,10-Methylenetetrahydrofolate + Ammonium + Dihydrolipolprotein in the cytosol. Glycine cleavage complex (EC 2.1.2.10), encoded by WP_067285647.1 or WP_082708352.1.

Membrane Metabolism
- 5 L Glutamyl L alanine => L-Alanine + 5-Oxoproline in the cytosol. GGLUCT2, no gene assigned.

Calvin cycle/Pentose phosphate pathway
- (R)-S-Lactoylglutathione <=> Reduced glutathione + Methylglyoxal in the cytosol. Glyoxalase I; Ni-dependent (EC 4.4.1.5), encoded by WP_067287331.1.

Butanoate metabolism
- CO2 + H2O <=> H+ + Bicarbonate in the cytosol. HCO3 equilibration reaction (EC 4.2.1.1), encoded by WP_067286041.1 (can also be spontaneous).

Terpenoid backbone biosynthesis
- Hydroxymethylglutaryl CoA => Acetoacetate + Acetyl-CoA in the cytosol. Hydroxymethylglutaryl-CoA lyase (EC 4.1.3.4), encoded by WP_067291153.1 or WP_067294015.1.

Channel-type facilitator
- Potassium [cytosol] + H+ [extracellular space] => H+ [cytosol] + Potassium [extracellular space]. Potassium transport out via proton antiport, encoded by WP_067286718.1 or WP_067286722.1 or WP_067286729.1 or WP_067286732.1 or WP_067286739.1.

Inositol phosphate metabolism
- D-Glucose 6-phosphate => 1D-myo-Inositol 1-phosphate in the cytosol. Myo Inositol 1 phosphate synthase (EC 5.5.1.4), encoded by WP_067296524.1.

1 2 Propanediol Catabolism
- CoA + NAD+ + Propanal <=> H+ + NADH + Propanoyl-CoA in the cytosol. Methylmalonate-semialdehyde dehydrogenase (propanol) (EC 1.2.1.87), encoded by WP_067291402.1 or WP_067296023.1.

Inositol Metabolism
- CoA + Malonate semialdehyde + NAD+ => Acetyl-CoA + CO2 + NADH in the cytosol. Methylmalonate-semialdehyde dehydrogenase (malonic semialdehyde) (EC 1.2.1.27), encoded by WP_067291402.1 or WP_067294751.1 or WP_067296023.1.

Wood Ljungadhl Pathway
- H+ + 5,10-Methylenetetrahydrofolate + 2 NADH + Ferredoxin (oxidized form 4:2) <=> 5-Methyltetrahydrofolate + 2 NAD+ + Ferredoxin (reduced form 4:2) in the cytosol. 5,10-methylenetetrahydrofolate reductase (Ferredoxin) Electron bifurcating, no gene assigned.

Other
- H+ + Ammonia <=> Ammonium in the cytosol. Ammomnium proton dissociation, spontaneous (no gene).

Biomass and maintenance functions
- ATP + H2O => ADP + H+ + Phosphate in the cytosol. Nucleoside-triphosphatase (ATP) (EC 3.6.4.9), encoded by WP_067285961.1 or WP_067286170.1 or WP_067287144.1 or WP_067288561.1.
- ATP + H2O => ADP + H+ + Phosphate in the cytosol. ATP maintenance requirement (EC 3.6.1.15, 3.6.1.3, 3.6.1.5), spontaneous (no gene).

Nitrite metabolism
- Nitrate + Reduced thioredoxin => H2O + Nitrite + Oxidized thioredoxin in the cytosol. NTRARz, encoded by WP_067298603.1.

Glutathione metabolism
- ATP + 2 H2O + 5-Oxoproline => ADP + L-Glutamate + H+ + Phosphate in the cytosol. 5-Oxoproline amidohydrolase (ATP-hydrolysing) (ir) (EC 3.5.2.9), encoded by WP_067296627.1.

Gluconeogenesis
- H+ + Pyruvate + Lipoamide => CO2 + S-Acetyldihydrolipoamide in the cytosol. Pyruvate dehydrogenase (lipoamide) (EC 1.2.4.1), encoded by WP_067298799.1.
- CoA + S-Acetyldihydrolipoamide <=> Acetyl-CoA + Dihydrolipoamide in the cytosol. Pyruvate dehydrogenase (dihydrolipoamide) reversible (EC 2.3.1.12), encoded by WP_067298798.1.

Phenylalanine metabolism
- H+ + L-Phenylalanine => CO2 + Phenethylamine in the cytosol. L-Phenylalanine carboxy-lyase (EC 4.1.1.53), no gene assigned.
- H2O + O2 + Phenethylamine => Hydrogen peroxide + Ammonium + Phenylacetaldehyde in the cytosol. Phenethylamine oxidase (EC 1.4.3.6), encoded by WP_067289964.1.

Homogentisate Pathway
- O2 + L-Phenylalanine + Tetrahydrobiopterin => H2O + L-Tyrosine + 6,7-Dihydrobiopterin in the cytosol. L-Phenylalanine,tetrahydrobiopterin:oxygen oxidoreductase (4-hydroxylating) Phenylalanine, tyrosine and tryptophan biosynthesis EC:1.14.16.1, encoded by WP_067293083.1.

Respiration
- ATP + Diphosphate => ADP + Inorganic triphosphate in the cytosol. Polyphosphate kinase, encoded by WP_067286776.1.

Vitamin B6 metabolism
- O2 + Pyridoxine => Hydrogen peroxide + Pyridoxal in the cytosol. Pyridoxine oxidase (EC 1.4.3.5), encoded by WP_067298121.1.

Pyridoxine Metabolism
- 2 Hydrogen peroxide + Pyridoxamine => 2 H2O + Ammonium + 0.5 O2 + Pyridoxal in the cytosol. Pyridoxal oxidase (EC 1.4.3.5), encoded by WP_067298121.1.

Nucleotides
- ATP + H+ + Sulfate => Adenosine 5'-phosphosulfate + Diphosphate in the cytosol. Sulfate adenylyltransferase (EC 2.7.7.4), encoded by WP_067298559.1 and WP_067298560.1.

Secondary transporters
- H+ [extracellular space] + D-Sorbitol [extracellular space] => H+ [cytosol] + D-Sorbitol [cytosol]. D sorbitol transport in via proton symport, no gene assigned.

Alanine, aspartate and glutamate metabolism
- Pyruvate + L-Serine <=> L-Alanine + Hydroxypyruvate in the cytosol. Serine-pyruvate aminotransferase (EC 2.6.1.51), encoded by WP_067287258.1 or WP_067295230.1.

Oxidoreduction of electron transfer metabolites
- H+ + NADPH + Succinyl-CoA <=> CoA + NADP+ + Succinic semialdehyde in the cytosol. Succinyl-coA reductase (NADPH) (EC 1.2.1.76), encoded by WP_082708969.1.

SUCC transport
- ATP [cytosol] + H2O [cytosol] + Succinate [extracellular space] => ADP [cytosol] + H+ [cytosol] + Phosphate [cytosol] + Succinate [cytosol]. Succinate transport via ABC system, encoded by WP_067288832.1.

Lipopolysaccharide biosynthesis
- DTDP-L-rhamnose + NADP+ <=> DTDP-4-dehydro-6-deoxy-L-mannose + H+ + NADPH in the cytosol. DTDP-4-dehydrorhamnose reductase (EC 1.1.1.133), encoded by WP_067290561.1.

Cofactor and Prosthetic Group Metabolism
- Hydrogen peroxide + Reduced thioredoxin => 2 H2O + Oxidized thioredoxin in the cytosol. Hydrogen peroxide reductase (thioredoxin) (EC 1.11.1.16), encoded by (WP_020682427.1 and WP_067296403.1) or (WP_067289638.1 and WP_067296403.1) or (WP_067290418.1 and WP_067296403.1).

ATP-driven transport
- ATP [cytosol] + H2O [cytosol] + L-Threonine [extracellular space] => ADP [cytosol] + H+ [cytosol] + Phosphate [cytosol] + L-Threonine [cytosol]. L-threonine transport via ABC system, encoded by WP_067292579.1 and WP_067292582.1 and WP_067292585.1 and WP_067292588.1 and WP_067292613.1.

Thiamine metabolism
- H2O + Thiamin => 4-Amino-5-hydroxymethyl-2-methylpyrimidine + 4-Methyl-5-(2-hydroxyethyl)-thiazole + H+ in the cytosol. Thiaminase (EC 3.5.99.2), encoded by WP_067293123.1.

Tryptophan metabolism
- 2-Oxoglutarate + L-Tryptophan <=> L-Glutamate + Indolepyruvate in the cytosol. Tryptophan transaminase (EC 2.6.1.27), encoded by WP_067292705.1 or WP_067293090.1 or WP_067296318.1 or WP_067299083.1.

UREA CYCLE
- 2 H+ + H2O + Urea => CO2 + 2 Ammonium in the cytosol. Urease (EC 3.5.1.5), encoded by (WP_067291255.1 and WP_067291258.1 and WP_067291262.1) or (WP_067291246.1 and WP_067291255.1 and WP_067291258.1 and WP_067291262.1 and WP_067291266.1 and WP_067291272.1 and WP_067291275.1).